Organism: Methanococcoides burtonii DSM 6242, genome GCF_000013725.1 (Euryarchaeota); 2 of 12 orthologous groups of one pathway present.

- RlmE, 23S rRNA U2552 (ribose-2'-O)-methylase RlmE/FtsJ (COG0293; EC 2.1.1.166): MBUR_RS06120 (WP_011499259.1, 267 aa)
- RlhA, 23S rRNA C2501 and tRNA U34 5'-hydroxylation protein RlhA/YrrN/YrrO (COG0826): MBUR_RS06195 (WP_011499274.1, 406 aa), MBUR_RS07870 (WP_157196679.1, 344 aa), MBUR_RS09635 (WP_011499887.1, 810 aa), MBUR_RS11720 (WP_011500265.1, 826 aa)
Not found in this genome: RlmF (COG3129), RlmH (COG1576), RlmJ (COG2961), RlmK (COG1092), RlmL (COG0116), RlmM (COG2933), RlmN (COG0820), RluA (COG0564), MrnC (COG1939), YhaM (COG3481)

Pathway or system: 23S rRNA modification.
